Polypeptide chain elongation in Hafnia alvei FB1

Class: Protein biosynthesis. Proteins placed by automatic annotation (unreviewed entries).

Other members. Genes: efp (AT03_03075, A0A097QYB8)
